EMBL GEMs Bacillus okuhidensis DSM 13666: Murein Biosynthesis
Organism: Bacillus okuhidensis DSM 13666
3 reactions and 3 genes.
The model file names no subsystems; reactions are grouped by the subsystem or pathway that their identifiers have in BiGG, VMH, KEGG or MetaCyc, so a group may be only a fragment of its pathway.

1. Murein polymerizing transglycosylase (MPTG)
   2 Undecaprenyl-diphospho-N-acetylmuramoyl-(N-acetylglucosamine)-L-ala-D-glu-meso-2,6-diaminopimeloyl-D-ala-D-ala [cytosol] -> 2 H+ [cytosol] + 2 Undecaprenyl diphosphate [cytosol] + Two linked disacharide pentapeptide murein units (uncrosslinked, middle of chain) [periplasm]
   Genes: FED51_RS19475 [WP_053430130_1] or FED51_RS13025 [WP_053430900_1]

2. Murein crosslinking transpeptidase 1B:(A2pm->A2pm) (periplasm) (MCTP1Bpp)
   Two linked disacharide pentapeptide murein units (uncrosslinked, middle of chain) -> D-Alanyl-D-alanine + Two disacharide linked murein units, pentapeptide corsslinked tripeptide (A2pm->A2pm) (middle of chain)  (periplasm)
   Genes: WP_083445455.1

3. Murein L,D-carboxypeptidase (murein5px3p) (periplasm) (MLDCP3App), EC 3.4.17.13
   H2O + Two disacharide linked murein units, pentapeptide corsslinked tripeptide (A2pm->A2pm) (middle of chain) -> D-Alanyl-D-alanine + Two disacharide linked murein units, tripeptide crosslinked tripeptide (A2pm->A2pm) (middle of chain)  (periplasm)